Seita.3G142700 targets
Setaria italica, PlantRegMap

Method: promoter scan with the factor's binding motif, no further support

Genes with the motif in their promoter (544):
Seita.2G045700, Seita.1G057400, Seita.7G327000, Seita.3G012700, Seita.5G212700, Seita.7G299500, Seita.6G126200, Seita.2G272000, Seita.2G176800, Seita.1G225300, Seita.5G424100, Seita.9G564900, Seita.1G306400, Seita.3G127100, Seita.7G004000, Seita.9G097100, Seita.7G326900, Seita.2G296300, Seita.5G074900, Seita.9G210100, Seita.9G368900, Seita.5G448600, Seita.3G228000, Seita.9G275800, Seita.9G482900,
Seita.8G235400, Seita.8G008800, Seita.5G421100, Seita.1G039200, Seita.5G209600, Seita.9G012600, Seita.9G214900, Seita.9G509600, Seita.8G062600, Seita.4G204900, Seita.3G285300, Seita.5G151800, Seita.3G250900, Seita.4G075600, Seita.5G284400, Seita.7G260900, Seita.1G265100, Seita.4G218900, Seita.3G240300, Seita.6G253300, Seita.3G120500, Seita.1G323100, Seita.1G307800, Seita.3G034800, Seita.5G282800,
Seita.6G216100, Seita.2G049500, Seita.1G113200, Seita.7G118400, Seita.4G024600, Seita.4G196700, Seita.9G471600, Seita.6G064200, Seita.2G323900, Seita.6G159200, Seita.4G047800, Seita.9G075200, Seita.9G161500, Seita.2G156100, Seita.6G198200, Seita.8G013600, Seita.4G130700, Seita.4G255900, Seita.3G056700, Seita.4G277400, Seita.7G056500, Seita.4G254700, Seita.6G073600, Seita.3G167100, Seita.5G321100,
Seita.7G241600, Seita.1G071700, Seita.2G346900, Seita.3G209300, Seita.6G044600, Seita.4G196800, Seita.6G002400, Seita.1G001400, Seita.9G135100, Seita.7G299300, Seita.9G184000, Seita.7G307000, Seita.3G014800, Seita.1G022600, Seita.8G165700, Seita.1G038400, Seita.9G316200, Seita.1G353500, Seita.6G073700, Seita.4G109900, Seita.4G185600, Seita.8G032200, Seita.2G128100, Seita.1G372800, Seita.6G005300,
Seita.7G153100, Seita.2G294300, Seita.2G434500, Seita.8G056600, Seita.2G307100, Seita.2G079000, Seita.1G145000, Seita.8G092400, Seita.7G305400, Seita.2G432600, Seita.5G205700, Seita.4G185300, Seita.9G403800, Seita.2G294400, Seita.7G282400, Seita.3G361000, Seita.7G102300, Seita.6G106900, Seita.9G234400, Seita.2G320300, Seita.4G225000, Seita.2G049400, Seita.1G299700, Seita.5G116700, Seita.5G195500,
Seita.7G130800, Seita.5G466000, Seita.5G279600, Seita.1G134300, Seita.2G330300, Seita.3G371900, Seita.4G039900, Seita.1G142000, Seita.5G074800, Seita.9G154000, Seita.2G109500, Seita.2G136100, Seita.1G280200, Seita.4G024200, Seita.3G056800, Seita.5G457500, Seita.8G212400, Seita.7G142700, Seita.5G361900, Seita.2G191800, Seita.2G414100, Seita.1G235900, Seita.2G235800, Seita.1G323900, Seita.8G212500,
Seita.5G105500, Seita.J002500, Seita.7G169600, Seita.9G440000, Seita.9G374500, Seita.7G126900, Seita.9G001400, Seita.8G165000, Seita.9G197900, Seita.5G075600, Seita.7G139000, Seita.7G301000, Seita.5G137400, Seita.6G094500, Seita.1G299500, Seita.1G317400, Seita.7G191300, Seita.3G125100, Seita.7G299800, Seita.8G164900, Seita.4G162500, Seita.5G067700, Seita.5G352200, Seita.4G220600, Seita.7G217100,
Seita.5G027200, Seita.3G019200, Seita.9G571000, Seita.7G197000, Seita.3G097400, Seita.5G187500, Seita.2G182500, Seita.2G145600, Seita.7G236500, Seita.3G122800, Seita.3G159100, Seita.2G367500, Seita.3G287300, Seita.9G573700, Seita.5G254900, Seita.5G436300, Seita.7G032200, Seita.3G010800, Seita.7G110100, Seita.3G047300, Seita.3G374400, Seita.1G040400, Seita.7G299700, Seita.4G282100, Seita.9G391900,
Seita.2G059500, Seita.1G336900, Seita.9G013700, Seita.4G254200, Seita.5G323500, Seita.9G272300, Seita.8G170900, Seita.7G023900, Seita.3G247700, Seita.4G077300, Seita.4G111400, Seita.5G436700, Seita.7G265700, Seita.8G223600, Seita.9G083400, Seita.7G271800, Seita.1G011300, Seita.9G567800, Seita.3G089000, Seita.5G394500, Seita.8G251300, Seita.6G134900, Seita.4G045700, Seita.9G110300, Seita.9G516600,
Seita.8G165400, Seita.1G028800, Seita.5G332500, Seita.9G419400, Seita.9G555300, Seita.4G015700, Seita.2G305800, Seita.3G005600, Seita.1G046300, Seita.5G008000, Seita.4G176100, Seita.1G028700, Seita.5G100100, Seita.2G413100, Seita.4G236000, Seita.4G235600, Seita.5G107500, Seita.3G353000, Seita.4G191800, Seita.3G258800, Seita.7G008800, Seita.6G006800, Seita.9G543100, Seita.3G007100, Seita.6G106800,
Seita.7G043900, Seita.8G156600, Seita.1G299600, Seita.1G293800, Seita.8G205600, Seita.3G112200, Seita.5G406700, Seita.2G312900, Seita.2G436100, Seita.4G234400, Seita.6G062300, Seita.5G436600, Seita.8G086000, Seita.4G208400, Seita.2G195100, Seita.9G385000, Seita.1G191800, Seita.9G024400, Seita.2G192900, Seita.6G144000, Seita.2G007700, Seita.9G151700, Seita.9G545200, Seita.8G165800, Seita.9G141700,
Seita.5G087100, Seita.5G445300, Seita.5G424200, Seita.9G566100, Seita.6G133600, Seita.2G315700, Seita.1G228300, Seita.9G411500, Seita.1G103800, Seita.8G210300, Seita.3G257700, Seita.7G104100, Seita.3G114900, Seita.2G010400, Seita.4G184000, Seita.4G134400, Seita.5G049300, Seita.9G170200, Seita.5G469900, Seita.7G335900, Seita.6G186400, Seita.3G200100, Seita.3G067700, Seita.3G208600, Seita.1G169000,
Seita.2G210900, Seita.8G020300, Seita.8G121900, Seita.4G069000, Seita.6G201900, Seita.3G208000, Seita.7G234500, Seita.9G566400, Seita.2G123700, Seita.5G317200, Seita.4G027100, Seita.2G134800, Seita.9G229500, Seita.6G123500, Seita.2G159200, Seita.7G188400, Seita.9G097800, Seita.9G359000, Seita.1G224300, Seita.9G001300, Seita.2G004200, Seita.3G101200, Seita.5G194700, Seita.4G238900, Seita.1G266000,
Seita.8G198400, Seita.7G179800, Seita.3G076000, Seita.3G397600, Seita.2G428800, Seita.7G109000, Seita.1G013100, Seita.3G058900, Seita.3G260700, Seita.8G164000, Seita.7G284100, Seita.5G383300, Seita.7G195400, Seita.5G417000, Seita.7G109700, Seita.2G216000, Seita.7G186800, Seita.6G039000, Seita.5G155500, Seita.5G346300, Seita.6G195000, Seita.9G550900, Seita.9G421900, Seita.6G216900, Seita.5G089200,
Seita.1G289200, Seita.5G053600, Seita.1G273500, Seita.7G058900, Seita.3G100400, Seita.9G471800, Seita.3G200000, Seita.9G159300, Seita.5G014600, Seita.7G046000, Seita.3G314800, Seita.3G219800, Seita.5G400900, Seita.2G120100, Seita.9G531200, Seita.3G157500, Seita.5G039400, Seita.5G200600, Seita.6G005400, Seita.9G302300, Seita.9G577400, Seita.5G373300, Seita.9G013600, Seita.4G071500, Seita.8G125700,
Seita.6G121100, Seita.2G079300, Seita.2G254100, Seita.3G310400, Seita.8G117800, Seita.8G080400, Seita.5G411600, Seita.5G035200, Seita.2G053500, Seita.9G061600, Seita.2G199200, Seita.J027700, Seita.3G360500, Seita.6G042400, Seita.5G190200, Seita.7G301100, Seita.3G359500, Seita.1G111800, Seita.2G267900, Seita.3G057100, Seita.8G162800, Seita.3G117300, Seita.3G077700, Seita.9G431800, Seita.5G367000,
Seita.2G423300, Seita.9G491200, Seita.J004800, Seita.4G096300, Seita.9G375200, Seita.9G424400, Seita.4G110000, Seita.8G165200, Seita.1G209500, Seita.3G156400, Seita.4G133800, Seita.1G066300, Seita.4G228700, Seita.2G088600, Seita.7G222800, Seita.4G037800, Seita.7G275800, Seita.9G163600, Seita.6G061300, Seita.4G102500, Seita.9G242700, Seita.6G240600, Seita.1G323200, Seita.6G129300, Seita.4G107300,
Seita.7G190700, Seita.8G017800, Seita.5G445400, Seita.4G290000, Seita.6G078200, Seita.7G153800, Seita.4G197100, Seita.9G352800, Seita.3G171700, Seita.3G050900, Seita.3G029300, Seita.9G149000, Seita.7G227500, Seita.3G341600, Seita.1G377500, Seita.4G055500, Seita.5G088300, Seita.8G154100, Seita.3G049300, Seita.2G377900, Seita.1G307900, Seita.8G165500, Seita.3G388400, Seita.7G291900, Seita.9G015900,
Seita.7G325800, Seita.4G150200, Seita.3G320700, Seita.9G516400, Seita.1G221400, Seita.3G379500, Seita.3G133000, Seita.2G317600, Seita.6G177200, Seita.3G364700, Seita.2G422300, Seita.9G566000, Seita.3G395900, Seita.6G111700, Seita.2G134400, Seita.9G215000, Seita.9G394300, Seita.6G128700, Seita.9G298000, Seita.3G142900, Seita.3G110900, Seita.8G138500, Seita.9G010900, Seita.8G222900, Seita.3G042000,
Seita.4G004200, Seita.6G080100, Seita.2G050700, Seita.5G083100, Seita.1G033900, Seita.7G279000, Seita.3G239900, Seita.1G131000, Seita.8G165300, Seita.2G214400, Seita.6G002500, Seita.5G285500, Seita.8G225800, Seita.7G024800, Seita.3G271500, Seita.1G232000, Seita.9G539000, Seita.7G285900, Seita.8G197600, Seita.5G444200, Seita.5G258100, Seita.9G420700, Seita.4G118500, Seita.9G415100, Seita.7G288400,
Seita.9G373200, Seita.9G406100, Seita.6G188400, Seita.4G056500, Seita.9G546400, Seita.5G149600, Seita.1G348300, Seita.7G318400, Seita.4G133700, Seita.4G289700, Seita.9G134000, Seita.9G391800, Seita.2G287600, Seita.7G151100, Seita.2G223600, Seita.3G148000, Seita.8G165100, Seita.9G471300, Seita.1G341500, Seita.2G416200, Seita.2G004400, Seita.3G105700, Seita.3G145700, Seita.5G213300, Seita.1G080300,
Seita.5G443500, Seita.8G070000, Seita.9G499200, Seita.7G157000, Seita.1G091900, Seita.8G227400, Seita.5G244100, Seita.1G239100, Seita.3G239200, Seita.4G245100, Seita.7G212300, Seita.9G203700, Seita.5G149300, Seita.8G103600, Seita.1G331300, Seita.8G165600, Seita.9G001000, Seita.3G325400, Seita.4G251900
